Pathway: Streptomycin biosynthesis - Haematobacter massiliensis
KEGG pathway hml00521
Organism: Haematobacter massiliensis (Prokaryotes > Bacteria > Alphaproteobacteria > Haematobacter)
The steps and any description are KEGG's general ones. This genome's genes are matched to them by orthology.
Class: Metabolism > Biosynthesis of other secondary metabolites

Streptomycin is an aminocyclitol-aminoglycoside antibiotic produced by Streptomyces griseus. Streptomycin consists of aminocyclitol (streptidine), 6-deoxyhexose (streptose), and N-methyl-L-glucosamine moieties, which are formed by independent biosynthetic pathways. All of the moieties are derived from D-glucose. The streptidine moiety is synthesized via myo-inositol, which is then oxidized at C-1 and transaminated to give scyllo-inosamine. After phosphorylation, the compound is transamidinated by arginine. The same procedure is repeated at the C-3 position. The streptose moiety is made from D-glucose via a dTDP-glucose pathway. The exact biosynthetic route for the N-methyl-L-glucosamine moiety is unknown, though the biosynthetic gene cluster have been proposed.

dTDP-L-Rha biosynthesis, Glc-1P => dTDP-L-Rha (module M00793, complete in this genome):
1. D-Glucose 1-phosphate => dTDP-glucose. dTTP + D-Glucose 1-phosphate <=> Diphosphate + dTDP-glucose (R02328, EC 2.7.7.24). Catalysed by glucose-1-phosphate thymidylyltransferase: rfbA (HmaOT1_13050).
2. dTDP-glucose => dTDP-4-oxo-6-deoxy-D-glucose. dTDP-glucose <=> dTDP-4-oxo-6-deoxy-D-glucose + H2O (R06513, EC 4.2.1.46). Catalysed by dTDP-glucose 4,6-dehydratase: rfbB (HmaOT1_13040).
3. dTDP-4-oxo-6-deoxy-D-glucose <=> dTDP-4-dehydro-beta-L-rhamnose (R06514, EC 5.1.3.13). Catalysed by dTDP-4-dehydrorhamnose 3,5-epimerase: rfbC (HmaOT1_13035).
4. dTDP-4-dehydro-beta-L-rhamnose => dTDP-L-rhamnose. dTDP-L-rhamnose + NADP+ <=> dTDP-4-dehydro-beta-L-rhamnose + NADPH + H+ (R02777, EC 1.1.1.133). Catalysed by dTDP-4-dehydrorhamnose reductase: rfbD (HmaOT1_13045).

Further reactions:
D-Glucose 1-phosphate <=> D-Glucose 6-phosphate (R08639, EC 5.4.2.2). Catalysed by phosphomannomutase / phosphoglucomutase: HmaOT1_05395.
1D-myo-Inositol 3-phosphate => myo-Inositol. 1D-myo-Inositol 3-phosphate + H2O <=> myo-Inositol + Orthophosphate (R01187, EC 3.1.3.25). Catalysed by myo-inositol-1(or 4)-monophosphatase: HmaOT1_07550, HmaOT1_01770.
myo-Inositol => 2,4,6/3,5-Pentahydroxycyclohexanone. myo-Inositol + NAD+ <=> 2,4,6/3,5-Pentahydroxycyclohexanone + NADH + H+ (R01183, EC 1.1.1.18). Catalysed by myo-inositol 2-dehydrogenase / D-chiro-inositol 1-dehydrogenase: iolG (HmaOT1_14580).
D-Glucose => D-Glucose 6-phosphate. ATP + D-Glucose <=> ADP + D-Glucose 6-phosphate (R00299, EC 2.7.1.2). Catalysed by glucokinase: HmaOT1_13515.

Compounds on the reference map, across all species:
D-Glucose; D-Glucose 6-phosphate; D-Glucose 1-phosphate; myo-Inositol; Streptomycin; dTDP-4-dehydro-beta-L-rhamnose; 2,4,6/3,5-Pentahydroxycyclohexanone; dTDP-glucose; Streptidine 6-phosphate; Streptomycin 6-phosphate; 1-Amino-1-deoxy-scyllo-inositol; Dihydrostreptomycin 6-phosphate; 1-Amino-1-deoxy-scyllo-inositol 4-phosphate; 1-Guanidino-1-deoxy-scyllo-inositol 4-phosphate; 1D-1-Guanidino-3-amino-1,3-dideoxy-scyllo-inositol; dTDP-L-rhamnose; dTDP-L-dihydrostreptose; 1D-myo-Inositol 3-phosphate; 1-Guanidino-1-deoxy-scyllo-inositol; 1D-1-Guanidino-1-deoxy-3-dehydro-scyllo-inositol; O-(1->4)-alpha-L-Dihydrostreptosyl-streptidine 6-phosphate; NDP-N-methyl-L-glucosamine; N1-Amidinostreptamine 6-phosphate; dTDP-4-oxo-6-deoxy-D-glucose

Modules complete in this genome:
dTDP-L-Rha biosynthesis, Glc-1P => dTDP-L-Rha (M00793)

Related pathways:
Polyketide sugar unit biosynthesis
